Gut microbiome atlas model msp_1846: Histidine metabolism
Organism: unclassified Faecalibacterium (metagenomic species pangenome msp_1846)
8 reactions.
The model file names no subsystems; reactions are grouped by the subsystem or pathway that their identifiers have in BiGG, VMH, KEGG or MetaCyc, so a group may be only a fragment of its pathway.

1. 1-(5-Phospho-D-ribosyl)-ATP:pyrophosphate phosphoribosyl-transferase (rxn00789), EC 2.4.2.17
   ATP + PRPP => PPi + Phosphoribosyl-ATP  (cytosol)

2. Phosphoribosyl-ATP pyrophosphohydrolase (rxn02834), EC 3.6.1.31
   H2O + Phosphoribosyl-ATP => PPi + Phosphoribosyl-AMP  (cytosol)

3. 1-(5-phospho-D-ribosyl)-AMP 1,6-hydrolase (rxn02835), EC 3.5.4.19
   H2O + Phosphoribosyl-AMP <=> phosphoribosylformiminoaicar-phosphate  (cytosol)

4. N-(5'-Phospho-D-ribosylformimino)-5-amino-1- (rxn03175), EC 5.3.1.16
   phosphoribosylformiminoaicar-phosphate <=> phosphoribulosylformimino-AICAR-phosphate  (cytosol)

5. Imidazole-glycerol-3-phosphate synthase (rxn03135), EC 2.4.2.-, 4.1.3.-, 4.3.2.10
   L-Glutamine + phosphoribulosylformimino-AICAR-phosphate => L-Glutamate + H+ + D-erythro-imidazol-glycerol-phosphate + AICAR  (cytosol)

6. 5-Amino-2-oxopentanoate:2-oxoglutarate aminotransferase (rxn02320), EC 2.6.1.9
   2-Oxoglutarate + L-histidinol-phosphate <=> L-Glutamate + imidazole acetol-phosphate  (cytosol)

7. D-erythro-1-(Imidazol-4-yl)glycerol 3-phosphate hydro-lyase (rxn02473), EC 4.2.1.19
   D-erythro-imidazol-glycerol-phosphate => H2O + imidazole acetol-phosphate  (cytosol)

8. L-Histidinol-phosphate phosphohydrolase (rxn02160), EC 3.1.3.15
   H2O + L-histidinol-phosphate => Phosphate + H+ + L-Histidinol  (cytosol)